Virion - Hepatitis viruses - Asparagus officinalis (garden asparagus)
KEGG pathway aof03272
Organism: Asparagus officinalis (garden asparagus) (Eukaryotes > Plants > Monocots > Asparagus family)
The steps and any description are KEGG's general ones. This genome's genes are matched to them by orthology.
Only part of this genome's gene assignments is listed here.
Class: Genetic Information Processing > Information processing in viruses

Genes:
- 109823159: uncharacterized protein LOC109823159 [K01278; EC 3.4.14.5]
- 109842121: ESCRT-I complex subunit TSG101 [K12183]
- 109827237: protein SUPPRESSOR OF K(+) TRANSPORT GROWTH DEFECT 1 [K12196]
- 109826365: programmed cell death 6-interacting protein [K12200]
- 109850303: charged multivesicular body protein 7 [K15053]
